Target: Nrg4
Organism: Mus musculus (translated from human by orthology)
Identifier: Q9WTX4
Protein name: Pro-neuregulin-4, membrane-bound isoform

Regulation collected from pathway and interaction resources:
1. Erbb4 (Receptor tyrosine-protein kinase erbB-4) acts on Nrg4 [CellCall, HPRD, PhosphoPoint; PMID 10348342]